One subsystem of EMBL GEMs Kitasatospora purpeofusca NRRL B 1817, a genome-scale metabolic model of Kitasatospora purpeofusca NRRL B 1817: 4 reactions and 5 genes.
The model file names no subsystems; reactions are grouped by the subsystem or pathway that their identifiers have in BiGG, VMH, KEGG or MetaCyc, so a group may be only a fragment of its pathway.

reaction | equation | compartment | EC | gene rule | PMID
DCTP deaminase | CTP + H+ + H2O => Ammonium + UTP | cytosol | 3.5.4.13 | WP_030392516.1 | -
ITP:cytidine 5'-phosphotransferase | Cytidine + ITP => CMP + H+ + IDP | cytosol | 2.7.1.48 | WP_030391183.1 or WP_051754877.1 or WP_051755449.1 | -
Thymidylate synthase (FAD dependent) | DUMP + H+ + 5,10-Methylenetetrahydrofolate + Nicotinamide adenine dinucleotide phosphate - reduced => DTMP + Nicotinamide adenine dinucleotide phosphate + 5,6,7,8-Tetrahydrofolate | cytosol | 2.1.1.148 | WP_030397708.1 | -
Uridine kinase (ITP:Uridine) | ITP + Uridine => H+ + IDP + UMP | cytosol | 2.7.1.48 | WP_030391183.1 or WP_051754877.1 or WP_051755449.1 | -

Genes: WP_030392516.1, WP_030391183.1, WP_051754877.1, WP_051755449.1, WP_030397708.1

Subsystem: Pyrimidine metabolism